Organism: Pasteurella multocida sub multocida Pm70, genome GCF_000006825.1 (Gammaproteobacteria); 7 of 10 orthologous groups of one pathway present.

- PyrD, Dihydroorotate dehydrogenase (COG0167; EC 1.3.5.2): PM_RS03195 (WP_010906756.1, 339 aa)
  (S)-dihydroorotate + a quinone = orotate + a quinol
- PyrE, Orotate phosphoribosyltransferase (COG0461; EC 2.4.2.10): PM_RS09755 (WP_005719325.1, 214 aa)
  orotidine 5'-phosphate + diphosphate = orotate + 5-phospho-alpha-D-ribose 1-diphosphate
- PyrF, Orotidine-5'-phosphate decarboxylase (COG0284; EC 4.1.1.23): PM_RS04115 (WP_010906857.1, 233 aa)
  orotidine 5'-phosphate + H(+) = UMP + CO2
- Adk, Adenylate kinase (COG0563; EC 2.7.4.3): PM_RS01450 (WP_005721186.1, 214 aa)
  AMP + ATP = 2 ADP
- PyrH, Uridylate kinase (COG0528; EC 2.7.4.22): PM_RS10310 (WP_005725080.1, 242 aa)
  UMP + ATP = UDP + ADP
- Ndk, Nucleoside diphosphate kinase (COG0105; EC 2.7.4.6): PM_RS05355 (WP_005717335.1, 139 aa)
  (1) a ribonucleoside 5'-diphosphate + ATP = a ribonucleoside 5'-triphosphate + ADP. (2) a 2'-deoxyribonucleoside 5'-diphosphate + ATP = a 2'-deoxyribonucleoside 5'-triphosphate + ADP
- PyrG, CTP synthase (UTP-ammonia lyase) (COG0504; EC 6.3.4.2): PM_RS09730 (WP_010907392.1, 542 aa)
  UTP + L-glutamine + ATP + H2O = CTP + L-glutamate + ADP + phosphate + 2 H(+)
Not found in this genome: PyrB (COG0540), PyrC (COG0418), AllB (COG0044)

Pathway or system: Pyrimidine biosynthesis.
